Organism: Drosophila melanogaster

Inferred computationally, by protein orthology, from the curated human pathway; names of forms and residue numbers follow that pathway's proteins.

Steps, following the curated links (steps without a link are placed after those that make their inputs):

Step 1. Reactive oxygen species oxidize DNAJA1
ROS + Droj2 → Droj2 {L-cysteine sulfenic acid at 149, L-cysteine sulfenic acid at 150}
Compartment: cytosol
Where:
  ROS = reactive oxygen species
References, PMID: 37286597
Leads to: step 2

Step 2. Oxidized DNAJA1 binds HSPA1A,B (HSP70) displacing HSF1
HSF1:HSPA1A,B + Droj2 {L-cysteine sulfenic acid at 149, L-cysteine sulfenic acid at 150} → Hsf + HSPA1A,B:ox-C149,C150-DNAJA1
Compartment: cytosol
Where:
  HSF1:HSPA1A,B = complex of Hsf, Hsc70-4
  HSPA1A,B:ox-C149,C150-DNAJA1 = complex of Hsc70-4, Droj2 {L-cysteine sulfenic acid at 149, L-cysteine sulfenic acid at 150}
References, PMID: 8455624, 37286597
Leads to: step 3

Step 3. HSF1 is activated by phosphorylation, translocation to the nucleus, and trimerization
3 ATP [cytosol] + 3 Hsf [cytosol] → 3 ADP [cytosol] + p-S326-HSF1 trimer [nucleoplasm]
Where:
  p-S326-HSF1 trimer = complex of 3 phospho-Hsf {L-cystine (cross-link) at 103, L-cystine (cross-link) at 36, O-phospho-L-serine at 326}
References, PMID: 8441385, 32302062, 8455624, 12600944, 37286597

Step 4. Phosphorylation of AKT1 on serine-473 in response to reactive oxygen species
ATP + AKT1 → p-S473-AKT1 (Akt) + ADP
Compartment: cytosol
Where:
  p-S473-AKT1 (Akt): with O-phospho-L-serine at 473
References, PMID: 21486948
Leads to: step 5

Step 5. p-S473-AKT1 phosphorylates ESR1 on serine-167
2 ATP + ESR1 dimer → 2 ADP + p-S167-ESR1 dimer
Compartment: cytosol
Catalysed by: p-S473-AKT1 (Akt), protein serine kinase activity (EC 2.7.11.1)
Where:
  ESR1 dimer = complex of 2 Homologues of ESR1
  Homologues of ESR1 = any of kni(1-595), knrl(1-595), eg(1-595), ERR(1-595)
  p-S167-ESR1 dimer = complex of 2 Homologues of p-S167-ESR1
  Homologues of p-S167-ESR1 = any of phospho-kni {O-phospho-L-serine at 167}, phospho-knrl {O-phospho-L-serine at 167}, phospho-eg {O-phospho-L-serine at 167}, phospho-ERR {O-phospho-L-serine at 167}
References, PMID: 21486948, 11139588
Leads to: step 6

Step 6. p-S167-ESR1 translocates from the cytosol to the nucleus
p-S167-ESR1 dimer [cytosol] → p-S167-ESR1 dimer [nucleoplasm]
References, PMID: 21486948, 11139588, 28186560

Step 7. FOXO3 translocates from the mitochondrial matrix to the nucleus
foxo(1-673) [mitochondrial matrix] → foxo(1-673) [nucleoplasm]
References, PMID: 24324009, 23665396

Participating genes (9): Akt, Droj2, ERR, Hsc70-4, Hsf, eg, foxo, kni, knrl

Name of the pathway: Mitochondrial unfolded protein response (UPRmt)
Reactome R-DME-9841251

Parent pathway: Cellular responses to stress

References, PMID: 30049264, 21486948, 29165426, 28470001, 28566324, 35908669, 27350246, 19652361, 17849004, 28799020, 12198143, 27426517, 38136659, 24324009, 11139588, 37286597